Organism: Schleiferilactobacillus perolens DSM 12744. Proteins placed by automatic annotation (unreviewed entries).

Sub-pathway: L-threonine from L-aspartate
Step 1 of 5: aspartate kinase (EC 2.7.2.4). Genes: FD09_GL001955 (A0A0R1N8B5)
  L-aspartate + ATP = 4-phospho-L-aspartate + ADP [RHEA:23776]
Step 2 of 5: aspartate-semialdehyde dehydrogenase (EC 1.2.1.11). Genes: asd (FD09_GL001954, A0A0R1N152)
  L-aspartate 4-semialdehyde + phosphate + NADP(+) = 4-phospho-L-aspartate + NADPH + H(+) [RHEA:24284]
Step 3 of 5: homoserine dehydrogenase (EC 1.1.1.3). Genes: FD09_GL001957 (A0A0R1N6I1)
  L-homoserine + NADP(+) = L-aspartate 4-semialdehyde + NADPH + H(+) [RHEA:15761]

Pathway: L-threonine biosynthesis (amino-acid biosynthesis) in Schleiferilactobacillus perolens DSM 12744.
